UMP biosynthesis via de novo pathway in Aliigemmobacter aestuarii

Class: Pyrimidine metabolism. Proteins placed by automatic annotation (unreviewed entries).

Sub-pathway: (S)-dihydroorotate from bicarbonate
Step 1 of 3: carbamoyl-phosphate synthase (glutamine-hydrolyzing) (EC 6.3.5.5); glutaminase (EC 3.5.1.2). Genes: carA (E7811_14535, A0A4S3MK05)
  hydrogencarbonate + L-glutamine + 2 ATP + H2O = carbamoyl phosphate + L-glutamate + 2 ADP + phosphate + 2 H(+) [RHEA:18633]
  L-glutamine + H2O = L-glutamate + NH4(+) [RHEA:15889]
Step 1 of 3: carbamoyl-phosphate synthase (glutamine-hydrolyzing) (EC 6.3.5.5); carbamoyl-phosphate synthase (ammonia) (EC 6.3.4.16). Genes: carB (E7811_16395, A0A4S3ML87)
  hydrogencarbonate + L-glutamine + 2 ATP + H2O = carbamoyl phosphate + L-glutamate + 2 ADP + phosphate + 2 H(+) [RHEA:18633]
  hydrogencarbonate + NH4(+) + 2 ATP = carbamoyl phosphate + 2 ADP + phosphate + 2 H(+) [RHEA:18029]
Step 2 of 3: aspartate carbamoyltransferase (EC 2.1.3.2). Genes: pyrB (E7811_05265, A0A4S3MTC7)
  carbamoyl phosphate + L-aspartate = N-carbamoyl-L-aspartate + phosphate + H(+) [RHEA:20013]
Step 3 of 3: dihydroorotase (EC 3.5.2.3). Genes: pyrC (E7811_01445, A0A4S3MQZ1)
  (S)-dihydroorotate + H2O = N-carbamoyl-L-aspartate + H(+) [RHEA:24296]

Sub-pathway: orotate from (S)-dihydroorotate (quinone route)
Step 1 of 1: dihydroorotate dehydrogenase (quinone) (EC 1.3.5.2). Genes: E7811_03785 (A0A4S3MQR9)
  (S)-dihydroorotate + a quinone = orotate + a quinol [RHEA:30187]

Sub-pathway: UMP from orotate
Step 1 of 2: orotate phosphoribosyltransferase (EC 2.4.2.10). Genes: pyrE (E7811_01455, A0A4S3MRK2)
  orotidine 5'-phosphate + diphosphate = orotate + 5-phospho-alpha-D-ribose 1-diphosphate [RHEA:10380]
Step 2 of 2: orotidine-5'-phosphate decarboxylase (EC 4.1.1.23). Genes: pyrF (E7811_08765, A0A4V3V0Y6)
  orotidine 5'-phosphate + H(+) = UMP + CO2 [RHEA:11596]
